Organism: Sebaldella termitidis ATCC 33386, genome GCF_000024405.1 (Fusobacteriota); 6 of 9 orthologous groups of one pathway present.

- SecA, Preprotein translocase subunit SecA (COG0653): STERM_RS17820 (WP_012863023.1, 890 aa)
- SecE, Preprotein translocase subunit SecE (COG0690): STERM_RS14520 (WP_012862380.1, 59 aa)
- SecY, Preprotein translocase subunit SecY (COG0201): STERM_RS19720 (WP_012863382.1, 429 aa)
- Srp, Signal recognition particle GTPase Srp/Ffh (COG0541): STERM_RS09150 (WP_012861314.1, 444 aa)
- FtsY, Signal recognition particle GTPase FtsY (COG0552): STERM_RS03040 (WP_012860088.1, 347 aa)
- YidC, Membrane protein insertase Oxa1/YidC/SpoIIIJ (COG0706): STERM_RS20545 (WP_012863542.1, 219 aa)
Not found in this genome: SecB (COG1952), SecG (COG1314), Oxa1 (COG1422)

Pathway or system: Sec pathway.
